Sevir.1G250500 targets
Setaria viridis, PlantRegMap

Method: promoter motif matches that lie in conserved elements or pass the FunTFBS conservation filter

Targets with a functional binding site (FunTFBS) (26):
Sevir.3G145100, Sevir.9G080200, Sevir.1G199600, Sevir.7G271400, Sevir.4G300600, Sevir.1G068400, Sevir.6G028200, Sevir.1G030200, Sevir.5G456300, Sevir.5G401400, Sevir.6G022700, Sevir.1G068600, Sevir.8G179800, Sevir.8G178100, Sevir.4G021100, Sevir.9G575600, Sevir.8G224500, Sevir.6G173000, Sevir.8G151200, Sevir.1G378800, Sevir.9G319400, Sevir.1G177600, Sevir.9G401300, Sevir.1G199500, Sevir.9G117900,
Sevir.7G087600

Targets with a motif in a conserved element (99):
Sevir.1G041900 Sevir.3G008000 Sevir.2G406400 Sevir.2G446200 Sevir.9G547500 Sevir.8G105200 Sevir.4G226500 Sevir.9G469700 Sevir.6G110100 Sevir.6G083800 Sevir.9G310700 Sevir.1G370500 Sevir.9G142200 Sevir.7G318700 Sevir.4G026600 Sevir.9G531800 Sevir.1G068800 Sevir.6G257900 Sevir.6G066100 Sevir.4G118700 Sevir.3G174400 Sevir.9G561600 Sevir.4G208300 Sevir.3G333400 Sevir.4G009400
Sevir.2G141500 Sevir.4G218900 Sevir.6G067900 Sevir.7G226300 Sevir.5G465800 Sevir.1G184400 Sevir.9G106100 Sevir.2G060700 Sevir.5G210700 Sevir.3G143000 Sevir.4G288300 Sevir.3G364700 Sevir.7G053500 Sevir.4G050700 Sevir.1G048500 Sevir.1G320600 Sevir.5G283400 Sevir.9G346500 Sevir.1G306000 Sevir.3G246700 Sevir.5G401500 Sevir.1G154300 Sevir.9G422100 Sevir.4G226400 Sevir.1G359100
Sevir.3G020500 Sevir.9G250700 Sevir.4G050800 Sevir.1G225700 Sevir.3G170200 Sevir.2G336300 Sevir.9G566400 Sevir.9G052900 Sevir.9G010300 Sevir.1G024600 Sevir.4G038000 Sevir.8G168900 Sevir.9G529500 Sevir.1G009200 Sevir.3G338400 Sevir.1G288200 Sevir.3G333500 Sevir.1G360700 Sevir.9G205300 Sevir.1G011900 Sevir.9G154400 Sevir.5G368800 Sevir.9G477300 Sevir.4G015400 Sevir.3G008100
Sevir.6G049300 Sevir.5G072500 Sevir.7G243300 Sevir.9G300900 Sevir.6G049200 Sevir.5G211200 Sevir.1G353600 Sevir.2G068500 Sevir.5G079800 Sevir.8G078700 Sevir.5G403600 Sevir.3G383300 Sevir.7G211300 Sevir.1G100300 Sevir.6G226400 Sevir.1G184300 Sevir.7G155400 Sevir.2G190300 Sevir.9G547600 Sevir.9G049900 Sevir.1G284400 Sevir.9G574400 Sevir.1G064400 Sevir.9G523300
